Regulon: Bradi1g46060 targets
Species: Brachypodium distachyon
Database: PlantRegMap
Method: promoter scan with the factor's binding motif, no further support

Genes with the motif in their promoter (807):
Bradi1g07430, Bradi4g08560, Bradi1g07830, Bradi1g71800, Bradi3g29797, Bradi1g48320, Bradi3g42657, Bradi5g00630, Bradi5g26326, Bradi2g16261, Bradi3g01577, Bradi1g21610, Bradi3g59480, Bradi1g78020, Bradi3g54300, Bradi4g05978, Bradi4g13200, Bradi1g11573, Bradi3g44071, Bradi4g25520, Bradi4g24650, Bradi1g18860, Bradi2g58170, Bradi3g43400, Bradi2g18410,
Bradi3g32730, Bradi1g05550, Bradi5g26500, Bradi4g43823, Bradi3g10593, Bradi1g75087, Bradi2g37230, Bradi2g04230, Bradi2g43797, Bradi3g31913, Bradi4g21436, Bradi4g26260, Bradi3g48815, Bradi4g19615, Bradi2g12590, Bradi4g16480, Bradi1g58011, Bradi1g37410, Bradi5g20990, Bradi1g51850, Bradi4g19796, Bradi2g07790, Bradi2g32250, Bradi4g38030, Bradi4g40400,
Bradi1g39190, Bradi3g41770, Bradi1g29723, Bradi1g49050, Bradi3g17400, Bradi5g23973, Bradi3g51700, Bradi1g30222, Bradi4g01526, Bradi1g51817, Bradi3g60360, Bradi2g44700, Bradi3g17960, Bradi5g14335, Bradi1g74630, Bradi2g11370, Bradi3g07070, Bradi1g74922, Bradi2g51230, Bradi2g56662, Bradi3g27753, Bradi1g71360, Bradi2g47952, Bradi1g52180, Bradi4g08140,
Bradi5g25560, Bradi1g53650, Bradi3g40759, Bradi1g28830, Bradi4g30940, Bradi3g05500, Bradi3g41284, Bradi2g57027, Bradi1g06150, Bradi5g01935, Bradi3g38702, Bradi4g00940, Bradi1g73100, Bradi1g51520, Bradi1g18890, Bradi5g16160, Bradi2g11807, Bradi1g67570, Bradi5g00961, Bradi3g07242, Bradi1g57505, Bradi1g04830, Bradi5g02885, Bradi3g29550, Bradi4g02553,
Bradi3g07446, Bradi1g48325, Bradi3g50883, Bradi1g25100, Bradi4g02925, Bradi5g22100, Bradi1g03610, Bradi3g40596, Bradi5g15500, Bradi1g19800, Bradi1g52350, Bradi5g20070, Bradi1g11270, Bradi3g07275, Bradi5g13241, Bradi5g07220, Bradi2g05832, Bradi1g26730, Bradi2g17330, Bradi1g65433, Bradi2g47867, Bradi4g06180, Bradi4g03293, Bradi2g17200, Bradi3g59490,
Bradi4g26130, Bradi3g01143, Bradi2g39277, Bradi3g36465, Bradi3g38480, Bradi4g04508, Bradi3g47800, Bradi3g51680, Bradi2g50125, Bradi4g38800, Bradi5g14341, Bradi5g11135, Bradi2g15965, Bradi5g03020, Bradi2g26121, Bradi1g49040, Bradi2g46700, Bradi3g40210, Bradi1g78180, Bradi3g29950, Bradi4g18870, Bradi1g13226, Bradi3g45180, Bradi4g16901, Bradi1g26920,
Bradi3g10200, Bradi2g19290, Bradi2g26870, Bradi5g22175, Bradi1g60840, Bradi3g13680, Bradi4g26125, Bradi1g76015, Bradi2g44340, Bradi1g33950, Bradi3g16170, Bradi2g12160, Bradi3g12810, Bradi2g25250, Bradi2g53470, Bradi1g66310, Bradi4g28182, Bradi4g23227, Bradi3g18330, Bradi4g33288, Bradi3g06140, Bradi2g62237, Bradi2g17932, Bradi3g58150, Bradi1g20310,
Bradi2g45050, Bradi1g47581, Bradi1g03605, Bradi1g26526, Bradi1g05390, Bradi4g02324, Bradi5g08950, Bradi3g17519, Bradi2g11550, Bradi1g34257, Bradi4g42500, Bradi3g51120, Bradi4g07040, Bradi3g37290, Bradi1g42556, Bradi5g26270, Bradi3g50630, Bradi2g23940, Bradi1g12410, Bradi1g20040, Bradi3g11230, Bradi2g28120, Bradi2g25160, Bradi3g09550, Bradi3g15595,
Bradi3g28200, Bradi4g24670, Bradi3g05115, Bradi1g24567, Bradi1g77850, Bradi1g42410, Bradi1g12140, Bradi2g59124, Bradi1g46420, Bradi3g29087, Bradi1g59310, Bradi2g44170, Bradi3g40497, Bradi2g07560, Bradi2g02868, Bradi1g06907, Bradi4g21811, Bradi2g12080, Bradi4g05897, Bradi1g33903, Bradi4g40590, Bradi3g55940, Bradi2g54206, Bradi4g17405, Bradi1g20360,
Bradi3g46728, Bradi3g13200, Bradi1g74510, Bradi2g36875, Bradi3g30075, Bradi3g06817, Bradi1g34225, Bradi1g06050, Bradi1g52440, Bradi4g29500, Bradi3g46922, Bradi3g37920, Bradi3g41875, Bradi1g29167, Bradi2g62490, Bradi4g05400, Bradi2g56380, Bradi2g35950, Bradi3g38990, Bradi1g33505, Bradi4g11330, Bradi1g65610, Bradi3g50220, Bradi4g23367, Bradi2g50895,
Bradi2g22680, Bradi3g15598, Bradi5g12530, Bradi1g49047, Bradi1g61470, Bradi3g54286, Bradi1g12670, Bradi2g57336, Bradi3g54047, Bradi3g36402, Bradi4g19130, Bradi3g55960, Bradi5g13070, Bradi2g21170, Bradi2g56607, Bradi2g37740, Bradi4g24287, Bradi2g41675, Bradi2g55213, Bradi3g02800, Bradi3g23290, Bradi4g02950, Bradi5g11360, Bradi1g23683, Bradi2g08730,
Bradi1g51800, Bradi2g38978, Bradi5g24268, Bradi1g58651, Bradi2g59171, Bradi1g03827, Bradi1g23095, Bradi3g18546, Bradi4g05760, Bradi2g07275, Bradi4g13060, Bradi3g09702, Bradi3g42790, Bradi3g39800, Bradi3g59010, Bradi3g26680, Bradi2g23250, Bradi1g02540, Bradi2g47510, Bradi3g16360, Bradi3g23180, Bradi4g29887, Bradi4g37210, Bradi2g24806, Bradi2g27420,
Bradi3g30701, Bradi4g09417, Bradi1g09220, Bradi5g10357, Bradi3g32931, Bradi5g03264, Bradi2g23705, Bradi2g21444, Bradi1g34857, Bradi2g09777, Bradi1g28540, Bradi4g36190, Bradi5g17527, Bradi1g51830, Bradi2g07730, Bradi1g70700, Bradi5g08707, Bradi4g18491, Bradi5g13280, Bradi2g14138, Bradi4g07050, Bradi2g14353, Bradi3g23076, Bradi1g54800, Bradi5g09714,
Bradi3g17842, Bradi1g05983, Bradi1g73870, Bradi1g26337, Bradi1g58540, Bradi3g28358, Bradi5g03455, Bradi1g14810, Bradi4g41377, Bradi4g04105, Bradi2g06555, Bradi1g04990, Bradi4g27880, Bradi2g25677, Bradi1g61090, Bradi1g13367, Bradi4g40710, Bradi3g31090, Bradi5g14590, Bradi1g45732, Bradi3g48110, Bradi1g11435, Bradi4g07060, Bradi1g02306, Bradi2g40800,
Bradi2g00772, Bradi3g16890, Bradi3g54283, Bradi1g22250, Bradi1g62800, Bradi1g36580, Bradi4g43780, Bradi2g45437, Bradi1g03700, Bradi5g11082, Bradi3g02510, Bradi2g33960, Bradi2g50580, Bradi1g78050, Bradi1g76413, Bradi3g13170, Bradi4g05386, Bradi1g68880, Bradi5g07810, Bradi4g16010, Bradi1g04625, Bradi3g44950, Bradi3g46737, Bradi2g42160, Bradi3g40250,
Bradi2g27908, Bradi4g35140, Bradi5g10470, Bradi1g33920, Bradi1g21640, Bradi3g13494, Bradi4g12180, Bradi1g33900, Bradi3g11990, Bradi2g02110, Bradi4g01290, Bradi3g05800, Bradi3g14330, Bradi2g23390, Bradi3g53520, Bradi1g46330, Bradi5g01737, Bradi4g00980, Bradi1g78400, Bradi4g45200, Bradi2g08810, Bradi2g12980, Bradi2g44987, Bradi4g16674, Bradi4g22785,
Bradi3g39680, Bradi1g50130, Bradi2g02297, Bradi3g26750, Bradi3g36577, Bradi1g50770, Bradi3g52102, Bradi2g04303, Bradi3g14221, Bradi1g02517, Bradi3g13060, Bradi1g78170, Bradi2g46835, Bradi1g47393, Bradi3g42110, Bradi4g17583, Bradi1g64226, Bradi4g03686, Bradi3g04773, Bradi2g45053, Bradi4g18369, Bradi4g31367, Bradi3g15380, Bradi1g56807, Bradi1g25175,
Bradi3g57910, Bradi3g33728, Bradi3g31430, Bradi1g05500, Bradi4g07630, Bradi2g18491, Bradi4g22070, Bradi3g49747, Bradi1g08740, Bradi2g51240, Bradi2g01620, Bradi1g75707, Bradi1g58580, Bradi4g35720, Bradi2g44854, Bradi5g23110, Bradi2g13645, Bradi2g40516, Bradi1g09225, Bradi2g03130, Bradi4g09253, Bradi5g23651, Bradi1g05116, Bradi3g38560, Bradi2g19030,
Bradi3g28120, Bradi2g20240, Bradi4g39305, Bradi3g48097, Bradi1g25293, Bradi1g56700, Bradi1g17098, Bradi2g19040, Bradi3g18830, Bradi2g49182, Bradi3g21094, Bradi2g58987, Bradi4g15010, Bradi2g25010, Bradi2g14132, Bradi1g20790, Bradi1g38410, Bradi1g29060, Bradi4g40490, Bradi2g28095, Bradi1g62945, Bradi1g64978, Bradi3g11520, Bradi3g17460, Bradi2g27340,
Bradi1g58702, Bradi3g10380, Bradi1g42031, Bradi1g55460, Bradi1g13541, Bradi2g41741, Bradi2g22923, Bradi1g40985, Bradi3g40110, Bradi4g17464, Bradi2g37517, Bradi4g15090, Bradi2g25905, Bradi4g14150, Bradi3g28367, Bradi4g09920, Bradi2g28143, Bradi2g19160, Bradi3g17900, Bradi3g23235, Bradi1g30400, Bradi2g41872, Bradi1g26733, Bradi4g08240, Bradi1g26550,
Bradi1g64210, Bradi1g16490, Bradi1g55440, Bradi1g52735, Bradi1g48460, Bradi1g01170, Bradi3g52447, Bradi1g38115, Bradi1g10310, Bradi1g38250, Bradi3g55970, Bradi2g22520, Bradi2g18650, Bradi5g20300, Bradi3g46547, Bradi3g31860, Bradi1g18360, Bradi3g51040, Bradi3g09017, Bradi3g36174, Bradi2g15147, Bradi5g13700, Bradi1g26912, Bradi3g05191, Bradi4g22230,
Bradi5g21710, Bradi3g53560, Bradi2g07640, Bradi5g03190, Bradi1g05110, Bradi4g08930, Bradi2g53970, Bradi5g13537, Bradi4g39870, Bradi3g11016, Bradi2g34580, Bradi1g70705, Bradi3g22560, Bradi1g65870, Bradi1g60552, Bradi1g45985, Bradi1g10130, Bradi2g47520, Bradi1g01130, Bradi1g64823, Bradi3g21360, Bradi2g12420, Bradi3g57087, Bradi1g25095, Bradi1g68620,
Bradi1g28795, Bradi2g44600, Bradi1g15780, Bradi1g43451, Bradi4g09230, Bradi1g52660, Bradi1g34640, Bradi1g22840, Bradi1g27197, Bradi5g08853, Bradi3g03870, Bradi1g58592, Bradi2g46010, Bradi3g04552, Bradi1g03840, Bradi2g53960, Bradi2g61880, Bradi4g22988, Bradi1g61220, Bradi1g56680, Bradi2g61490, Bradi1g23513, Bradi4g33920, Bradi2g12150, Bradi3g38470,
Bradi4g13760, Bradi3g30580, Bradi4g07167, Bradi2g31580, Bradi3g28991, Bradi3g28977, Bradi2g02203, Bradi2g57460, Bradi5g26140, Bradi4g30260, Bradi4g29616, Bradi2g01610, Bradi2g40492, Bradi2g54570, Bradi3g47456, Bradi1g23920, Bradi2g31640, Bradi3g19380, Bradi3g60697, Bradi1g27807, Bradi3g30070, Bradi1g05208, Bradi5g01389, Bradi1g05560, Bradi1g22510,
Bradi4g29920, Bradi1g72920, Bradi3g07244, Bradi1g28790, Bradi5g07750, Bradi3g28130, Bradi2g19415, Bradi4g30240, Bradi1g65400, Bradi1g70540, Bradi1g26217, Bradi3g34732, Bradi1g63829, Bradi2g38750, Bradi1g35620, Bradi2g31930, Bradi1g72990, Bradi2g15152, Bradi3g37060, Bradi3g00697, Bradi5g03140, Bradi2g11990, Bradi3g25996, Bradi1g35990, Bradi5g03162,
Bradi3g09670, Bradi1g18428, Bradi3g01620, Bradi2g41636, Bradi5g25810, Bradi4g13327, Bradi4g36730, Bradi3g57520, Bradi5g18290, Bradi3g18930, Bradi1g58160, Bradi1g49330, Bradi4g01747, Bradi4g31050, Bradi1g02630, Bradi2g51490, Bradi2g09211, Bradi2g24810, Bradi5g10432, Bradi4g11614, Bradi2g58860, Bradi4g01440, Bradi2g11610, Bradi1g51240, Bradi2g09090,
Bradi1g29350, Bradi1g52120, Bradi2g45830, Bradi2g29342, Bradi5g17440, Bradi1g52170, Bradi3g21460, Bradi3g38797, Bradi2g19214, Bradi2g21850, Bradi1g76340, Bradi1g49950, Bradi4g26627, Bradi2g25533, Bradi4g43770, Bradi1g32770, Bradi2g46660, Bradi4g05210, Bradi5g17075, Bradi4g39790, Bradi3g35160, Bradi2g52130, Bradi3g09350, Bradi1g66205, Bradi5g07190,
Bradi5g19940, Bradi2g05200, Bradi3g02570, Bradi3g53290, Bradi4g28165, Bradi3g41377, Bradi5g16660, Bradi3g07040, Bradi3g01700, Bradi3g29080, Bradi2g51890, Bradi1g06280, Bradi1g59440, Bradi5g25403, Bradi2g00456, Bradi1g30230, Bradi2g04637, Bradi3g57600, Bradi3g31620, Bradi1g77590, Bradi2g17899, Bradi5g13550, Bradi2g18800, Bradi1g77791, Bradi3g17850,
Bradi3g60070, Bradi1g02030, Bradi2g40052, Bradi2g49500, Bradi3g23340, Bradi2g00780, Bradi1g37826, Bradi4g37420, Bradi3g18840, Bradi4g25276, Bradi4g07847, Bradi1g09270, Bradi1g51770, Bradi3g30240, Bradi1g32671, Bradi1g57132, Bradi3g06160, Bradi1g76407, Bradi1g35442, Bradi1g62855, Bradi3g46140, Bradi3g41680, Bradi2g19293, Bradi2g05777, Bradi5g08800,
Bradi2g13072, Bradi5g03174, Bradi1g55620, Bradi4g39310, Bradi2g48547, Bradi1g01930, Bradi3g31040, Bradi5g16655, Bradi4g36077, Bradi1g04890, Bradi1g19310, Bradi2g12810, Bradi3g43230, Bradi1g46192, Bradi5g11876, Bradi3g41320, Bradi2g01430, Bradi3g26910, Bradi4g09410, Bradi4g37710, Bradi5g15510, Bradi2g56281, Bradi5g04960, Bradi3g05820, Bradi2g10337,
Bradi2g06135, Bradi4g35200, Bradi1g16960, Bradi5g09623, Bradi1g30220, Bradi3g14820, Bradi3g55580, Bradi3g32036, Bradi4g45190, Bradi3g50040, Bradi3g37551, Bradi1g12377, Bradi4g06942, Bradi3g48281, Bradi5g08220, Bradi1g05980, Bradi2g59910, Bradi3g36335, Bradi4g17441, Bradi2g00783, Bradi2g06340, Bradi5g06620, Bradi3g09710, Bradi4g31373, Bradi4g02710,
Bradi4g39302, Bradi3g53361, Bradi4g33970, Bradi4g35570, Bradi3g50230, Bradi3g10874, Bradi3g37047, Bradi1g43220, Bradi2g48790, Bradi2g41680, Bradi1g52360, Bradi2g55217, Bradi1g07760, Bradi1g52500, Bradi3g51050, Bradi1g02040, Bradi1g63605, Bradi1g41947, Bradi4g12809, Bradi3g28076, Bradi1g33290, Bradi3g47010, Bradi4g04720, Bradi3g40343, Bradi3g40460,
Bradi2g52270, Bradi1g05306, Bradi1g45361, Bradi5g11130, Bradi2g18660, Bradi2g38890, Bradi2g23882
